Phosphatidylinositol phosphate biosynthesis in Prauserella marina

Class: Phospholipid metabolism. Proteins placed by automatic annotation (unreviewed entries).

Member. Genes: SAMN05421630_11346 (A0A222VSU8)
  1,2-di-(9Z-octadecenoyl)-sn-glycero-3-cytidine-5'-diphosphate + 1D-myo-inositol 3-phosphate = 1,2-di-(9Z-octadecenoyl)-sn-glycero-3-phospho-(1D-myo-inositol-3-phosphate) + CMP + H(+) [RHEA:61216]
  a CDP-1,2-diacyl-sn-glycerol + 1D-myo-inositol 3-phosphate = a 1,2-diacyl-sn-glycero-3-phospho-(1D-myo-inositol-3-phosphate) + CMP + H(+) [RHEA:60504]
